One subsystem of EMBL GEMs Noviherbaspirillum denitrificans TSA40, a genome-scale metabolic model of Noviherbaspirillum denitrificans TSA40: 99 reactions and 89 genes.
The model file names no subsystems; reactions are grouped by the subsystem or pathway that their identifiers have in BiGG, VMH, KEGG or MetaCyc, so a group may be only a fragment of its pathway.

reaction | equation | compartment | EC | gene rule | PMID
S-Propane-1,2-diol facilitated transport | (S)-Propane-1,2-diol [extracellular space] <-> (S)-Propane-1,2-diol [cytosol] | several | - | - | -
Lacaldehyde reductase (S-propane-1,2-diol forming) | H+ + L-Lactaldehyde + NADH <-> (S)-Propane-1,2-diol + NAD+ | cytosol | 1.1.1.77 | WP_088710116.1 or WP_088710235.1 | -
2-dehydro-D-gluconate reductase (NADH) | H+ + NADH + 2-Dehydro-D-gluconate -> D-Gluconate + NAD+ | cytosol | - | WP_088706559.1 | -
5-dehydro-D-gluconate reductase | 5-Dehydro-D-gluconate + H+ + NADPH <-> D-Gluconate + NADP+ | cytosol | 1.1.1.69 | WP_088706908.1 | -
Gluconokinase | ATP + D-Gluconate -> 6-Phospho-D-gluconate + ADP + H+ | cytosol | 2.7.1.12 | WP_088709795.1 | -
2-dehydro-D-gluconate reductase (NADPH) | H+ + NADPH + 2-Dehydro-D-gluconate -> D-Gluconate + NADP+ | cytosol | 1.1.1.215 | WP_088706559.1 | -
2hh24dd hydratase | H2O + 2-Hydroxyhepta-2-4-dienedioate -> 2,4-Dihydroxyhept-2-enedioate | cytosol | - | WP_088708065.1 | -
2,4-dihydroxyhept-2-ene-1,7-dioic acid aldolase | 2,4-Dihydroxyhept-2-enedioate -> Pyruvate + Succinic semialdehyde | cytosol | 4.1.2.52 | - | -
2-dehydro-3-deoxy-6-phosphogalactonate aldolase | 2-Dehydro-3-deoxy-D-galactonate 6-phosphate <-> Glyceraldehyde 3-phosphate + Pyruvate | cytosol | 4.1.2.55 | - | -
Methylisocitrate lyase | Methylisocitrate <-> Pyruvate + Succinate | cytosol | 4.1.3.30 | WP_088706635.1 | -
3-oxoacid CoA-transferase (Succinyl-CoA: 3-methylbutanoate) | Succinyl-CoA + 3-Methylbutanoic acid <-> Succinate + Isovaleryl-CoA | cytosol | - | - | -
4-methyl-2-oxopentaoate dehydrogenase (ferredoxin) | 4-Methyl-2-oxopentanoate + CoA + Ferredoxin (oxidized form 4:2) <-> CO2 + H+ + Isovaleryl-CoA + Ferredoxin (reduced form 4:2) | cytosol | - | - | -
3-methyl-2-oxopentanoate dehydrogenase (ferredoxin) | (S)-3-Methyl-2-oxopentanoate + CoA + Ferredoxin (oxidized form 4:2) <-> CO2 + H+ + 2-Methylbutanoyl-CoA + Ferredoxin (reduced form 4:2) | cytosol | - | - | -
Propanoyl-CoA: succinate CoA-transferase | Propanoyl-CoA + Succinate -> Propionate (n-C3:0) + Succinyl-CoA | cytosol | 2.8.3.1 | WP_088710521.1 | -
Acetate-CoA ligase (ADP-forming) | ATP + CoA + Propionate (n-C3:0) -> ADP + Phosphate + Propanoyl-CoA | cytosol | 6.2.1.13 | WP_088706639.1 or WP_088709925.1 | -
2-methylcitrate synthase | H2O + Oxaloacetate + Propanoyl-CoA -> 2-Methylcitrate + CoA + H+ | cytosol | 2.3.3.5 | WP_088706636.1 | -
2-methylcitrate dehydratase | 2-Methylcitrate -> Cis-2-Methylaconitate + H2O | cytosol | 4.2.1.79 | - | -
2-methylisocitrate dehydratase | Cis-2-Methylaconitate + H2O <-> Methylisocitrate | cytosol | 4.2.1.99 | WP_088706637.1 or WP_088708101.1 or WP_088710649.1 | -
Methylmalonyl-CoA mutase | Succinyl-CoA -> (S)-Methylmalonyl-CoA | cytosol | - | WP_088708404.1 | -
Methylmalonyl-CoA decarboxylase | H+ + (S)-Methylmalonyl-CoA -> CO2 + Propanoyl-CoA | cytosol | 4.1.1.9 | - | -
Methylmalonyl-CoA epimerase | (R)-Methylmalonyl-CoA <-> (S)-Methylmalonyl-CoA | cytosol | 5.1.99.1 | WP_088709030.1 | -
Methylmalonyl-CoA mutase | Succinyl-CoA -> (R)-Methylmalonyl-CoA | cytosol | 5.4.99.2 | WP_088708404.1 | -
3-hydroxycinnamate hydroxylase | 3-hydroxycinnamic acid + H+ + NADH + O2 -> 2,3-dihydroxicinnamic acid + H2O + NAD+ | cytosol | 1.14.13.127 | WP_088707133.1 | -
2,3-dihydroxycinnamate 1,2-dioxygenase | 2,3-dihydroxicinnamic acid + O2 -> H+ + 2-hydroxy-6-ketononatrienedioate | cytosol | 1.13.11.16 | WP_088706856.1 | -
2-hydroxy-6-ketononotrienedioate hydrolase | H2O + 2-hydroxy-6-ketononatrienedioate -> Fumarate + H+ + 2-Oxopent-4-enoate | cytosol | 3.7.1.14 | WP_088707661.1 | -
2-oxopent-4-enoate hydratase | H2O + 2-Oxopent-4-enoate -> 4-Hydroxy-2-oxopentanoate | cytosol | 4.2.1.80 | WP_088707150.1 or WP_088708065.1 or WP_088708494.1 | -
4-hydroxy-2-oxopentanoate aldolase | 4-Hydroxy-2-oxopentanoate -> Acetaldehyde + Pyruvate | cytosol | 4.1.3.39 | WP_088708059.1 | -
Aldehyde dehydrogenase (acetaldehyde, NAD) | Acetaldehyde + H2O + NAD+ -> Acetate + 2 H+ + NADH | cytosol | 1.2.1.5 | WP_088706459.1 or WP_088707104.1 or WP_088707894.1 or WP_088709225.1 or WP_088710074.1 or WP_088710145.1 or WP_088710591.1 | -
Aldehyde dehydrogenase (acetaldehyde, NADP) | Acetaldehyde + H2O + NADP+ -> Acetate + 2 H+ + NADPH | cytosol | 1.2.1.5 | WP_088707104.1 | -
3-(3-hydroxy-phenyl)propionate hydroxylase | 3-(3-hydroxy-phenyl)propionate + H+ + NADH + O2 -> 3-(2,3-Dihydroxyphenyl)propanoate + H2O + NAD+ | cytosol | 1.14.13.127 | WP_088707133.1 | -
2,3-dihydroxypheylpropionate 1,2-dioxygenase | 3-(2,3-Dihydroxyphenyl)propanoate + O2 -> H+ + 2-Hydroxy-6-oxonona-2,4-diene-1,9-dioate | cytosol | 1.13.11.16 | WP_088706856.1 | -
2-hydroxy-6-ketonona-2,4-dienedioic acid hydrolase | H2O + 2-Hydroxy-6-oxonona-2,4-diene-1,9-dioate -> H+ + 2-Oxopent-4-enoate + Succinate | cytosol | 3.7.1.14 | WP_088707661.1 | -
Arabinose-5-phosphate isomerase | D-Ribulose 5-phosphate <-> D-Arabinose 5-phosphate | cytosol | 5.3.1.13 | WP_088709167.1 | -
N-acetylmuramate 6-phosphate hydrolase | N-acetylmuramate 6-phosphate + H2O -> N-Acetyl-D-glucosamine 6-phosphate + D-Lactate | cytosol | 4.2.1.126 | - | -
N-acetylglucosamine-6-phosphate deacetylase | N-Acetyl-D-glucosamine 6-phosphate + H2O -> Acetate + D-Glucosamine 6-phosphate | cytosol | 3.5.1.25 | - | -
Alcohol dehydrogenase (glycerol) | D-Glyceraldehyde + H+ + NADH <-> Glycerol + NAD+ | cytosol | 1.1.1.72 | WP_088709360.1 or WP_088710235.1 | -
Glycerol dehydrogenase | Glycerol + NAD+ -> Dihydroxyacetone + H+ + NADH | cytosol | 1.1.1.6 | WP_088709537.1 | -
Glycerol kinase | ATP + Glycerol -> ADP + Glycerol 3-phosphate + H+ | cytosol | 2.7.1.30 | WP_088706774.1 | -
Glycerol-3-phosphate dehydrogenase (NADP) | Glycerol 3-phosphate + NADP+ <-> Dihydroxyacetone phosphate + H+ + NADPH | cytosol | 1.1.1.94 | WP_088709526.1 | -
Alcohol dehydrogenase (butanol) | NAD+ + Butanol <-> Butanal + H+ + NADH | cytosol | 1.1.1, 1.1.1.- | WP_088710235.1 | -
Aldehyde dehydrogenase (butanal, NAD) | Butanal + H2O + NAD+ -> Butyrate (n-C4:0) + 2 H+ + NADH | cytosol | - | WP_088706459.1 | -
Acetyl-CoA:butyrate-CoA transferase | Acetyl-CoA + Butyrate (n-C4:0) -> Acetate + Butanoyl-CoA | cytosol | 2.8.3.8 | WP_088709318.1 and WP_088710348.1 | -
Aldehyde dehydrogenase (propanal, NADP) | H2O + NADP+ + Propanal -> 2 H+ + NADPH + Propionate (n-C3:0) | cytosol | - | WP_088707104.1 | -
Allantoate amidohydrolase | Allantoate + 2 H+ + 2 H2O -> CO2 + 2 Ammonium + (-)-Ureidoglycolate | cytosol | 3.5.3.9 | WP_088708110.1 | -
L-fucose isomerase | D Arabinose <-> D-Ribulose | cytosol | 5.3.1.3 | WP_088708570.1 | -
3,5-cyclic-nucleotide phosphodiesterase | H2O + Cyclic diguanosine monophosphate -> H+ + 5-Phosphoguanylyl(3->5)guanosine | cytosol | - | WP_088705871.1 or WP_088705873.1 or WP_088707051.1 or WP_088707409.1 or WP_088707579.1 or WP_088707967.1 or WP_088708267.1 or WP_088709181.1 or WP_088709732.1 or WP_088709804.1 or WP_088710149.1 or WP_088710410.1 | -
Galactonate dehydratase | D-Galactonate -> 2-Dehydro-3-deoxy-D-galactonate + H2O | cytosol | 4.2.1.6 | WP_088709776.1 | -
2-dehydro-3-deoxygalactonokinase | 2-Dehydro-3-deoxy-D-galactonate + ATP -> 2-Dehydro-3-deoxy-D-galactonate 6-phosphate + ADP + H+ | cytosol | 2.7.1.58 | WP_088708980.1 | -
Glucarate dehydratase | D-Glucarate -> 5-Dehydro-4-deoxy-D-glucarate + H2O | cytosol | 4.2.1.40 | WP_088706683.1 | -
5-dehydro-4-deoxyglucarate aldolase | 5-Dehydro-4-deoxy-D-glucarate -> 2-Hydroxy-3-oxopropanoate + Pyruvate | cytosol | 4.1.2.20 | - | -
Hydroxypyruvate isomerase | Hydroxypyruvate <-> 2-Hydroxy-3-oxopropanoate | cytosol | 5.3.1.22 | WP_088709278.1 | -
Tartronate semialdehyde reductase | 2-Hydroxy-3-oxopropanoate + H+ + NADH <-> (R)-Glycerate + NAD+ | cytosol | 1.1.1.60 | WP_088706476.1 or WP_088706533.1 or WP_088708109.1 or WP_088709279.1 | -
Hydroxypyruvate reductase (NADH) | H+ + Hydroxypyruvate + NADH -> (R)-Glycerate + NAD+ | cytosol | 1.1.1.81 | WP_088706559.1 | -
Hydroxypyruvate reductase (NADPH) | H+ + Hydroxypyruvate + NADPH -> (R)-Glycerate + NADP+ | cytosol | 1.1.1.81 | WP_088706559.1 | -
Lactaldehyde dehydrogenase | H2O + L-Lactaldehyde + NAD+ -> 2 H+ + L-Lactate + NADH | cytosol | 1.2.1.22 | WP_088706459.1 or WP_088707104.1 or WP_088709360.1 | -
Malate decarboxylating oxidoreductase (decarboxylating) | D-Malate + NAD+ -> CO2 + NADH + Pyruvate | cytosol | 1.1.1.83 | - | -
Phenylacetate-CoA ligase | ATP + CoA + Phenylacetic acid -> AMP + Phenylacetyl-CoA + Diphosphate | cytosol | 6.2.1.30 | WP_088706512.1 | -
Ring 1,2-phenylacetyl-CoA epoxidase (NADPH) | H+ + NADPH + O2 + Phenylacetyl-CoA -> H2O + NADP+ + Ring 1,2-epoxyphenylacetyl-CoA | cytosol | - | - | -
Ring 1,2-epoxyphenylacetyl-CoA isomerase (oxepin-CoA forming) | Ring 1,2-epoxyphenylacetyl-CoA <-> 2-oxepin-2(3H)-ylideneacetyl-CoA | cytosol | - | WP_088707815.1 | -
Oxepin-CoA hydrolase/ 3-oxo-5,6-dehydrosuberyl-CoA semialdehyde dehydrogenase (NADP+) | 2-oxepin-2(3H)-ylideneacetyl-CoA + 2 H2O + NADP+ -> 3-oxo-5,6-dehydrosuberyl-CoA + 2 H+ + NADPH | cytosol | - | WP_088706264.1 | -
3-oxo-5,6-dehydrosuberyl-CoA thiolase | 3-oxo-5,6-dehydrosuberyl-CoA + CoA -> 2,3-dehydroadipyl-CoA + Acetyl-CoA | cytosol | 2.3.1.223 | WP_088707815.1 and WP_088709320.1 | -
2,3-dehydroadipyl-CoA hydratase | 2,3-dehydroadipyl-CoA + H2O <-> (3S)-3-Hydroxyadipyl-CoA | cytosol | 4.2.1.17 | WP_088707807.1 or WP_088708890.1 | -
3-hydroxyadipyl-CoA dehydrogenase (NAD+) | (3S)-3-Hydroxyadipyl-CoA + NAD+ <-> H+ + NADH + 3-Oxoadipyl-CoA | cytosol | 1.1.1.35 | WP_088709564.1 | -
Acetyl-CoA:hexanoate-CoA transferase | Acetyl-CoA + Hexanoate (n-C6:0) -> Acetate + Hexanoyl-CoA (n-C6:0CoA) | cytosol | 2.8.3.8 | WP_088709318.1 and WP_088710348.1 | -
Phosphoglycolate phosphatase | 2-Phosphoglycolate + H2O -> Glycolate + Phosphate | cytosol | 3.1.3.18 | WP_088706004.1 | -
Glycolate oxidase | Glycolate + Ubiquinone-8 -> Glyoxylate + Ubiquinol-8 | cytosol | - | (WP_088706608.1 and WP_088706609.1) or (WP_088706607.1 and WP_088706608.1 and WP_088706609.1) | -
Glycolate oxidase | Glycolate + Menaquinone 8 -> Glyoxylate + Menaquinol 8 | cytosol | - | (WP_088706608.1 and WP_088706609.1) or (WP_088706607.1 and WP_088706608.1 and WP_088706609.1) | -
Glycolate oxidase | 2-Demethylmenaquinone 8 + Glycolate -> 2-Demethylmenaquinol 8 + Glyoxylate | cytosol | - | (WP_088706608.1 and WP_088706609.1) or (WP_088706607.1 and WP_088706608.1 and WP_088706609.1) | -
Phosphoglucomutase | D-Glucose 1-phosphate <-> D-Glucose 6-phosphate | cytosol | 5.4.2.5 | WP_088709386.1 or WP_088710763.1 | -
Alpha,alpha-trehalose-phosphate synthase (UDP-forming) | D-Glucose 6-phosphate + UDPglucose -> H+ + Alpha,alpha'-Trehalose 6-phosphate + UDP | cytosol | 2.4.1.15 | WP_088706713.1 | -
Trehalose-phosphatase | H2O + Alpha,alpha'-Trehalose 6-phosphate -> Phosphate + Trehalose | cytosol | 3.1.3.12 | WP_088706408.1 or WP_088706714.1 | -
Maltose trehalose isomerase | Trehalose <-> Maltose | cytosol | 5.4.99.16 | - | -
Amylomaltase (maltotriose) | Maltose + Maltotriose -> D-Glucose + Maltotetraose | cytosol | 2.4.1.25 | WP_088709967.1 | -
Xylose isomerase | D-Glucose <-> D-Fructose | cytosol | 5.3.1.5 | - | -
Amylomaltase (maltotetraose) | Maltose + Maltotetraose -> D-Glucose + Maltopentaose | cytosol | 2.4.1.25 | WP_088709967.1 | -
Amylomaltase (maltopentaose) | Maltose + Maltopentaose -> D-Glucose + Maltohexaose | cytosol | 2.4.1.25 | WP_088709967.1 | -
Amylomaltase (maltohexaose) | Maltose + Maltohexaose -> D-Glucose + Maltoheptaose | cytosol | 2.4.1.25 | WP_088709967.1 | -
Maltodextrin glucosidase (maltoheptaose) | H2O + Maltoheptaose -> D-Glucose + Maltohexaose | cytosol | 3.2.1.20 | WP_088708580.1 | -
Maltodextrin glucosidase (maltohexaose) | H2O + Maltohexaose -> D-Glucose + Maltopentaose | cytosol | 3.2.1.20 | WP_088708580.1 | -
Maltodextrin glucosidase (maltopentaose) | H2O + Maltopentaose -> D-Glucose + Maltotetraose | cytosol | 3.2.1.74 | WP_088708580.1 | -
Maltodextrin glucosidase (maltotetraose) | H2O + Maltotetraose -> D-Glucose + Maltotriose | cytosol | - | WP_088708580.1 | -
Maltodextrin glucosidase (maltotriose) | H2O + Maltotriose -> D-Glucose + Maltose | cytosol | 3.2.1.20 | WP_088708580.1 | -
Maltooligosyltrehalose synthase (maltotetraose) | Maltotetraose -> Maltosyltrehalose | cytosol | - | WP_088709209.1 | -
Maltooligosyltrehalose trehalohydrolase (maltosyltrehalose) | H2O + Maltosyltrehalose -> Maltose + Trehalose | cytosol | - | WP_088709087.1 | -
Maltooligosyltrehalose synthase (maltopentaose) | Maltopentaose -> Maltotriosyltrehalose | cytosol | - | WP_088709209.1 | -
Maltooligosyltrehalose trehalohydrolase (maltotriosyltrehalose) | H2O + Maltotriosyltrehalose -> Maltotriose + Trehalose | cytosol | - | WP_088709087.1 | -
Maltooligosyltrehalose synthase (maltohexaose) | Maltohexaose -> Maltotetraosyltrehalose | cytosol | - | WP_088709209.1 | -
Maltooligosyltrehalose trehalohydrolase (maltotetraosyltrehalose) | H2O + Maltotetraosyltrehalose -> Maltotetraose + Trehalose | cytosol | - | WP_088709087.1 | -
Maltooligosyltrehalose synthase (maltoheptaose) | Maltoheptaose -> Maltopentaosyltrehalose | cytosol | - | WP_088709209.1 | -
Maltooligosyltrehalose trehalohydrolase (maltopentaosyltrehalose) | H2O + Maltopentaosyltrehalose -> Maltopentaose + Trehalose | cytosol | - | WP_088709087.1 | -
Phosphomannomutase | D-Mannose 1-phosphate <-> D-Mannose 6-phosphate | cytosol | 5.4.2.8 | WP_088710219.1 or WP_088710763.1 | -
Mannose-6-phosphate isomerase | D-Mannose 6-phosphate <-> D-Fructose 6-phosphate | cytosol | 5.3.1.8 | WP_088709839.1 | -
Sorbitol-6-phosphate dehydrogenase | NAD+ + D-Sorbitol 6-phosphate <-> D-Fructose 6-phosphate + H+ + NADH | cytosol | 1.1.1.140 | WP_088710514.1 | -
Phosphopentomutase | Alpha-D-Ribose 1-phosphate <-> Alpha-D-Ribose 5-phosphate | cytosol | 5.4.2, 5.4.2.2, 5.4.2.7 | WP_088710763.1 | -
Ribokinase | ATP + D-Ribose -> ADP + H+ + Alpha-D-Ribose 5-phosphate | cytosol | 2.7.1.15 | - | -
Sucrose hydrolyzing enzyme | H2O + Sucrose -> D-Fructose + D-Glucose | cytosol | 3.2.1.48 | WP_088708580.1 | -
UDPglucose 4-epimerase | UDPglucose <-> UDPgalactose | cytosol | 5.1.3.2 | WP_088706873.1 or WP_088707973.1 or WP_088708160.1 or WP_088708175.1 | -
Formyl-CoA Transferase | Formyl-CoA + Oxalate <-> Formate + Oxalyl-CoA | cytosol | 2.8.3.16 | WP_088706583.1 or WP_088706786.1 or WP_088706938.1 or WP_088707713.1 | -
Oxalyl-CoA decarboxylase | H+ + Oxalyl-CoA -> CO2 + Formyl-CoA | cytosol | 4.1.1.8 | - | -

Genes: WP_088706559.1, WP_088708065.1, WP_088707133.1, WP_088706908.1, WP_088709167.1, WP_088706639.1, WP_088709925.1, WP_088709360.1, WP_088710235.1, WP_088706459.1, WP_088707104.1, WP_088707894.1, WP_088709225.1, WP_088710074.1, WP_088710145.1, WP_088710591.1, WP_088708110.1, WP_088709967.1, WP_088708570.1, WP_088709318.1, WP_088710348.1, WP_088705871.1, WP_088705873.1, WP_088707051.1, WP_088707409.1, WP_088707579.1, WP_088707967.1, WP_088708267.1, WP_088709181.1, WP_088709732.1, WP_088709804.1, WP_088710149.1, WP_088710410.1, WP_088708980.1, WP_088707807.1, WP_088708890.1, WP_088706856.1, WP_088706583.1, WP_088706786.1, WP_088706938.1, WP_088707713.1, WP_088709526.1, WP_088709776.1, WP_088706683.1, WP_088709537.1, WP_088706608.1, WP_088706609.1, WP_088706607.1, WP_088706774.1, WP_088709795.1, WP_088709564.1, WP_088707661.1, WP_088708059.1, WP_088709278.1, WP_088710116.1, WP_088709839.1, WP_088706635.1, WP_088706636.1, WP_088706637.1, WP_088708101.1, WP_088710649.1, WP_088708580.1, WP_088709030.1, WP_088708404.1, WP_088709087.1, WP_088709209.1, WP_088707150.1, WP_088708494.1, WP_088706264.1, WP_088707815.1, WP_088709320.1, WP_088706512.1, WP_088706004.1, WP_088709386.1, WP_088710763.1, WP_088710219.1, WP_088710521.1, WP_088710514.1, WP_088706408.1, WP_088706714.1, WP_088706713.1, WP_088706476.1, WP_088706533.1, WP_088708109.1, WP_088709279.1, WP_088706873.1, WP_088707973.1, WP_088708160.1, WP_088708175.1

Subsystem: Alternate Carbon Metabolism